Histidine metabolism in Haemonchus contortus
Subsystem of Haecon_GEMv04 (haecon-GEM), a genome-scale metabolic model of Haemonchus contortus. It holds 14 reactions and 24 genes.

1. Hydrolysis of homocarnosine (MAR04607), EC 3.4.13.18, 3.4.13.20
   H2O + homocarnosine => 4-aminobutyrate + histidine  (cytosol)
   Genes: V3C99_015651 or V3C99_017660
   Evidence: PMID 2334521, 4026801

2. L-histidine carboxy-lyase (histamine-forming) (MAR04428), EC 4.1.1.22, 4.1.1.28
   H+ + histidine => CO2 + histamine  (cytosol)
   Genes: V3C99_010875
   Evidence: PMID 11513473, 6778871

3. L-histidine ammonia-lyase (urocanate-forming) (MAR04437), EC 4.3.1.3
   histidine => H+ + NH3 + urocanate  (cytosol)
   Genes: V3C99_013229
   Evidence: PMID 9432011

4. MAR05337, EC 2.5.1.-
   GSH + urocanate <=> S-[2-carboxy-1-(1H-imidazol-4-yl)ethyl]glutathione  (cytosol)
   Genes: V3C99_004124 or V3C99_012881 or V3C99_013907
   Evidence: PMID 11669511

5. MAR05336, EC 3.5.1.-
   2 H2O + S-[2-carboxy-1-(1H-imidazol-4-yl)ethyl]glutathione <=> glutamate + glycine + S-[2-carboxy-1-(1H-imidazol-4-yl)ethyl]-L-cysteine  (cytosol)
   Genes: V3C99_005681 or V3C99_007420 or V3C99_014358

6. MAR05338, EC 2.3.1.199
   acetyl-CoA + S-[2-carboxy-1-(1H-imidazol-4-yl)ethyl]-L-cysteine => CoA + H+ + N-acetyl-S-[2-carboxy-1-(1H-imidazol-4-yl)ethyl]-L-cysteine  (cytosol)
   Genes: V3C99_002801 or V3C99_007688 or V3C99_008382 or V3C99_008516 or V3C99_009904
   Evidence: PMID 8898873, 11669511

7. MAR05339, EC 3.5.1.-
   H2O + N-acetyl-S-[2-carboxy-1-(1H-imidazol-4-yl)ethyl]-L-cysteine <=> acetate + S-[2-carboxy-1-(1H-imidazol-4-yl)ethyl]-L-cysteine  (cytosol)
   Genes: V3C99_005681 or V3C99_007420 or V3C99_014358
   Evidence: PMID 11669511, 8898873

8. MAR05340, EC 3.5.1.-
   H2O + S-[2-carboxy-1-(1H-imidazol-4-yl)ethyl]-L-cysteine => NH4+ + S-[2-carboxy-1-(1H-imidazol-4-yl)ethyl]-3-thiolactate  (cytosol)
   Genes: V3C99_005681 or V3C99_007420 or V3C99_014358
   Evidence: PMID 11669511

9. Formation of Methyl-Histidine (MAR09939), EC 2.1.1.-
   histidine + SAM <=> H+ + SAH + 3-Methylhistidine  (cytosol)
   Evidence: PMID 21962087

10. MAR04426, EC 2.3.1.88
   acetylcarnosine + CoA + H+ <=> acetyl-CoA + carnosine  (cytosol)
   Genes: V3C99_002979 or V3C99_008535 or V3C99_016773
   Evidence: PMID 9916263, 11390029, 1127438

11. N-methylhistamine:oxygen oxidoreductase (deaminating) (MAR04430), EC 1.4.3.4
   H2O + N-methylhistamine + O2 => H+ + H2O2 + methylimidazole-acetaldehyde + NH3  (cytosol)
   Genes: V3C99_013828

12. 4-imidazolone-5-propanoate amidohydrolase (MAR04660), EC 3.5.2.7
   4-imidazolone-5-propanoate + H2O => H+ + N-formimino-L-glutamate  (cytosol)
   Genes: V3C99_001595
   Evidence: PMID 13739526, 13914653

13. Imidazole acetaldehyde:NAD+ oxidoreductase (MAR08784), EC 1.2.1.3
   H2O + imidazole-4-acetaldehyde + NAD+ => 2 H+ + imidazole-4-acetate + NADH  (cytosol)
   Genes: V3C99_001141 or V3C99_001712 or V3C99_013685 or V3C99_013686

14. Imidazole acetaldehyde:NAD+ oxidoreductase (MAR08786), EC 1.2.1.4, 1.2.1.5
   H2O + imidazole-4-acetaldehyde + NAD+ => 2 H+ + imidazole-4-acetate + NADH  (mitochondria)
   Genes: V3C99_001712 or V3C99_013685 or V3C99_013686

Genes: V3C99_015651, V3C99_017660, V3C99_002979, V3C99_008535, V3C99_016773, V3C99_010875, V3C99_013828, V3C99_013229, V3C99_001595, V3C99_005681, V3C99_007420, V3C99_014358, V3C99_004124, V3C99_012881, V3C99_013907, V3C99_002801, V3C99_007688, V3C99_008382, V3C99_008516, V3C99_009904, V3C99_001141, V3C99_001712, V3C99_013685, V3C99_013686